Nucleotide-sugar metabolism in Schleiferilactobacillus shenzhenensis LY-73

Class: Carbohydrate metabolism. Proteins placed by automatic annotation (unreviewed entries).

Member: UTP--glucose-1-phosphate uridylyltransferase (EC 2.7.7.9). Genes: L248_1302 (U4TRY1), hasC (L248_1200, U4TW85)
  alpha-D-glucose 1-phosphate + UTP + H(+) = UDP-alpha-D-glucose + diphosphate [RHEA:19889]
